Organism: Aquilegia oxysepala
Source: MapMan bin assignment (PLAZA 5.0)

Genes assigned to this bin (1):
- Aqoxy5G00653

MapMan bin: Cell cycle organisation > cell cycle control > cyclin-dependent regulation > cyclin activities > cyclin (CYCH)
Identifier: 13.1.1.1.5
Parent bin: Cell cycle organisation > cell cycle control > cyclin-dependent regulation > cyclin activities
